# Pinene, camphor and geraniol degradation - Tardiphaga sp. 709
KEGG pathway tard00907
Organism: Tardiphaga sp. 709 (Prokaryotes > Bacteria > Alphaproteobacteria > Tardiphaga)
Projected from a reference pathway through KEGG orthologs, so not all of it need apply to this organism.
Only part of this genome's gene assignments is listed here.
Class: Metabolism > Metabolism of terpenoids and polyketides

Reactions:
(2E)-5-Methylhexa-2,4-dienoyl-CoA => 3-Hydroxy-5-methylhex-4-enoyl-CoA. (2E)-5-Methylhexa-2,4-dienoyl-CoA + H2O <=> 3-Hydroxy-5-methylhex-4-enoyl-CoA (R08093, EC 4.2.1.17). Catalysed by enoyl-CoA hydratase: RSO67_28065.
cis-2-Methyl-5-isopropylhexa-2,5-dienoyl-CoA => 3-Hydroxy-2,6-dimethyl-5-methylene-heptanoyl-CoA. cis-2-Methyl-5-isopropylhexa-2,5-dienoyl-CoA + H2O <=> 3-Hydroxy-2,6-dimethyl-5-methylene-heptanoyl-CoA (R06411, EC 4.2.1.17). Catalysed by enoyl-CoA hydratase: RSO67_28065.
trans-2-Methyl-5-isopropylhexa-2,5-dienoyl-CoA => 3-Hydroxy-2,6-dimethyl-5-methylene-heptanoyl-CoA. trans-2-Methyl-5-isopropylhexa-2,5-dienoyl-CoA + H2O <=> 3-Hydroxy-2,6-dimethyl-5-methylene-heptanoyl-CoA (R06412, EC 4.2.1.17). Catalysed by enoyl-CoA hydratase: RSO67_28065.
